Organism: Gleimia coleocanis DSM 15436. Proteins placed by automatic annotation (unreviewed entries).

Sub-pathway: IMP from hypoxanthine
Step 1 of 1: hypoxanthine phosphoribosyltransferase (EC 2.4.2.8). Genes: hpt (HMPREF0044_0347, C0VYV7)
  GMP + diphosphate = guanine + 5-phospho-alpha-D-ribose 1-diphosphate [RHEA:25424]
  IMP + diphosphate = hypoxanthine + 5-phospho-alpha-D-ribose 1-diphosphate [RHEA:17973]

Pathway: IMP biosynthesis via salvage pathway (purine metabolism) in Gleimia coleocanis DSM 15436.
